EMBL GEMs Legionella spiritensis Mt St Helens 9: Transport, Outer Membrane
Organism: Legionella spiritensis Mt St Helens 9
22 reactions and 6 genes.
The model file names no subsystems; reactions are grouped by the subsystem or pathway that their identifiers have in BiGG, VMH, KEGG or MetaCyc, so a group may be only a fragment of its pathway.

reaction | equation | compartment | EC | gene rule | PMID
3MBtex: 3-methylbutanoic acid transport via diffusion (extracellular to periplasm) | 3-Methylbutanoic acid [extracellular space] <=> 3-Methylbutanoic acid [periplasm] | several | - | WP_058482004.1 or WP_058482337.1 | -
4HBALDtex: 4-hydroxybenzaldehyde transport via diffusion (extracellular to periplasm) | 4-Hydroxybenzaldehyde [extracellular space] <=> 4-Hydroxybenzaldehyde [periplasm] | several | - | WP_058482004.1 or WP_058482337.1 | -
ASO4tex: Arsenate transporter (extracellular to periplasm) | Arsenate [extracellular space] <=> Arsenate [periplasm] | several | - | WP_058482004.1 or WP_058482337.1 | -
BTOHtex: Butanol transport via diffusion (extracellular to periplasm) | Butanol [extracellular space] <=> Butanol [periplasm] | several | - | WP_058482004.1 or WP_058482337.1 | -
BZALtex: Benzaldehyde transport via diffusion (Extra-organism to periplasm) | Benzaldehyde [periplasm] <=> Benzaldehyde [extracellular space] | several | - | WP_058482004.1 or WP_058482337.1 | -
DDCAtexi: Fatty acid (dodecanoate) transport via facilitated irreversible diffusion (extracellular to periplasm) | Dodecanoate (n-C12:0) [extracellular space] => Dodecanoate (n-C12:0) [periplasm] | several | - | WP_058484608.1 | -
FEENTERtonex: Fe-enterobactin transport via ton system (extracellular) | Fe-enterobactin [extracellular space] + H+ [periplasm] => H+ [cytosol] + Fe-enterobactin [periplasm] | several | - | - | -
GUAtex: Guanine transport via diffusion (extracellular to periplasm) | Guanine [extracellular space] <=> Guanine [periplasm] | several | - | WP_058482004.1 or WP_058482337.1 | -
HDCAtexi: Hexadecanoate transport via facilitated irreversible diffusion (extracellular to periplasm) | Hexadecanoate (n-C16:0) [extracellular space] => Hexadecanoate (n-C16:0) [periplasm] | several | - | WP_058484608.1 | -
HDCEAtexi: Hexadecenoate transport via facilitated irreversible diffusion (extracellular to periplasm) | Hexadecenoate (n-C16:1) [extracellular space] => Hexadecenoate (n-C16:1) [periplasm] | several | - | WP_058484608.1 | -
K2L4Atex: KDO(2)-lipid IV A transport via vector (periplasm to extracellular) | KDO(2)-lipid IV(A) [periplasm] => KDO(2)-lipid IV(A) [extracellular space] | several | - | - | -
OCDCAtexi: Octadecanoate transport via facilitated irreversible diffusion (extracellular to periplasm) | Octadecanoate (n-C18:0) [extracellular space] => Octadecanoate (n-C18:0) [periplasm] | several | - | WP_058484608.1 | -
OCDCEAtexi: Octadecenoate (n-C18:1) transport via facilitated irreversible diffusion (extracellular to periplasm) | Octadecenoate (n-C18:1) [extracellular space] => Octadecenoate (n-C18:1) [periplasm] | several | - | WP_058484608.1 | -
OXFOtex: Oxalate:Formate antiporter (extracellular to periplasm) | Oxalate [extracellular space] <=> Oxalate [periplasm] | several | - | WP_058482004.1 or WP_058482337.1 | -
SALCHS4FEtonex: Salmochelin S4 Fe III transport via ton system extracellular | H+ [periplasm] + Salmochelin-S4-Fe-III [extracellular space] => H+ [cytosol] + Salmochelin-S4-Fe-III [periplasm] | several | - | - | -
TOLtex: Toluene  outer membrane porin transport | Toluene [extracellular space] <=> Toluene [periplasm] | several | - | WP_058482004.1 or WP_058482337.1 | -
TTDCAtexi: Tetradecanoate transport via facilitated irreversible diffusion (extracellular to periplasm) | Tetradecanoate (n-C14:0) [extracellular space] => Tetradecanoate (n-C14:0) [periplasm] | several | - | WP_058484608.1 | -
TTDCEAtexi: Tetradecenoate transport via facilitated irreversible diffusion (extracellular to periplasm) | Tetradecenoate (n-C14:1) [extracellular space] => Tetradecenoate (n-C14:1) [periplasm] | several | - | WP_058484608.1 | -
NOVBCNtex: Novobiocin transport via diffusion (extracellular to periplasm) | Novobiocin [extracellular space] <=> Novobiocin [periplasm] | several | - | none (spontaneous) | -
NOVBCNtpp: Novobiocin transport via TolC system | H+ [periplasm] + Novobiocin [periplasm] => H+ [cytosol] + Novobiocin [extracellular space] | several | - | WP_058484238.1 and WP_058484614.1 and WP_082642821.1 | -
RFAMPtex: Rifampin transport via diffusion (extracellular to periplasm) | Rifampin [extracellular space] <=> Rifampin [periplasm] | several | - | none (spontaneous) | -
RFAMPtpp: Rifampin transport via TolC system | H+ [periplasm] + Rifampin [periplasm] => H+ [cytosol] + Rifampin [extracellular space] | several | - | WP_058484238.1 and WP_058484614.1 and WP_082642821.1 | -